Organism: Rhizobium johnstonii 3841. Proteins placed by automatic annotation (unreviewed entries).

Sub-pathway: 3-deoxy-D-manno-octulosonate from D-ribulose 5-phosphate
Step 2 of 3: 3-deoxy-8-phosphooctulonate synthase (EC 2.5.1.55). Genes: kdsA (RL2238, Q1MH37)
  D-arabinose 5-phosphate + phosphoenolpyruvate + H2O = 3-deoxy-alpha-D-manno-2-octulosonate-8-phosphate + phosphate [RHEA:14053]

Pathway: 3-deoxy-D-manno-octulosonate biosynthesis (carbohydrate biosynthesis) in Rhizobium johnstonii 3841.
